# Btaf1
Organism: Mus musculus (translated from human by orthology)
Evidence: text mining, prediction, high-throughput screens or automatic expansion of pathway diagrams; not curated as such by hand
Identifier: E9QAE3

Text-mined or predicted regulation:
Csnk1d (Casein kinase I isoform delta) acts on Btaf1 [NetworKIN; PMID 17570479]
Nr4a2 (Nuclear receptor subfamily 4 group A member 2) induces transcription of Btaf1 [ExTRI; PMID 8943321]
Tbp (TATA-box-binding protein) induces transcription of Btaf1 [ExTRI; PMID 10082549]
Transcription factors without a cited paper, each regulates transcription of Btaf1: Cebpa, E2f4, Esr1, Ets1, Fos, Gata2, Gata3, Prdm14, Spi1, Stat1 [PAZAR, DoRothEA confidence D]; Elk1, Snapc4 [ReMap, DoRothEA confidence D]
Phosphorylation at Ser236 by Csnk1d [KEA; PMID 17570479]